Pathway: Caprolactam degradation - Agromyces badenianii
KEGG pathway agm00930
Organism: Agromyces badenianii (Prokaryotes > Bacteria > Actinomycetota > Agromyces)
Projected from a reference pathway through KEGG orthologs, so not all of it need apply to this organism.
Only part of this genome's gene assignments is listed here.
Class: Metabolism > Xenobiotics biodegradation and metabolism

Reactions
  (3S)-3-Hydroxyadipyl-CoA => 3-Oxoadipyl-CoA. (3S)-3-Hydroxyadipyl-CoA + NAD+ <=> 3-Oxoadipyl-CoA + NADH + H+ (R06941, EC 1.1.1.157, 1.1.1.35). Catalysed by 3-hydroxyacyl-CoA dehydrogenase: DCE93_12395.
